Glyoxylate and dicarboxylate metabolism in Glycine max
Subsystem of Path2Models BMID000000141055, a genome-scale metabolic model of Glycine max. It holds 25 reactions and 88 genes.
The model assigns no subsystems; reactions are grouped by the KEGG pathway of their KEGG reaction, so a group may be only a fragment of its pathway. Arrows are two-way because the pipeline did not curate directions.

1. isocitrate hydro-lyase (cis-aconitate-forming), EC 4.2.1.3
   H2O + cis-aconitate(3-) <=> isocitrate(3-)  (intracellular)
   Genes: LOC100499625 or LOC100778506 or LOC100793264 or LOC100794803 or LOC100810088 or LOC100811955

2. isocitrate glyoxylate-lyase (succinate-forming), EC 4.1.3.1
   isocitrate(3-) <=> succinate(2-) + glyoxylate  (intracellular)
   Genes: ICL or ICL1

3. L-Serine:glyoxylate aminotransferase, EC 2.6.1.45
   L-serine + glyoxylate <=> glycine + 3-hydroxypyruvate  (intracellular)
   Genes: LOC100786630 or LOC732565 or SHMT or LOC100305381 or LOC100499635 or LOC100810926 or LOC100812952 or LOC100816213

4. 5,10-Methylenetetrahydrofolate:glycine hydroxymethyltransferase, EC 2.1.2.1
   (6R)-5,10-methylenetetrahydrofolate + H2O + glycine <=> L-serine + (6S)-5,6,7,8-tetrahydrofolate  (intracellular)
   Genes: SHMT or LOC100305381 or LOC100499635 or LOC100810926 or LOC100812952 or LOC100816213 or LOC100778188 or LOC100800509 or LOC100804288 or LOC100809241

5. 10-Formyltetrahydrofolate amidohydrolase, EC 3.5.1.10
   H2O + 10-formyltetrahydrofolate(2-) <=> H(+) + formate + (6S)-5,6,7,8-tetrahydrofolate  (intracellular)
   Genes: LOC100780134 or LOC100809779

6. Formamide amidohydrolase, EC 3.5.1.49
   formamide + H2O <=> NH4(+) + formate  (intracellular)
   Genes: LOC100527923 or LOC100775846

7. Formate:NAD+ oxidoreductase, EC 1.2.1.2
   formate + NAD(+) <=> NADH(2-) + CO(2)  (intracellular)
   Genes: LOC100794313 or LOC100796009 or LOC100797606

8. glycine synthase, EC 1.4.4.2, 1.8.1.4, 2.1.2.10
   glycine + (6S)-5,6,7,8-tetrahydrofolate + NAD(+) <=> NADH(2-) + CO(2) + NH4(+) + (6R)-5,10-methylenetetrahydrofolate  (intracellular)
   Genes: LOC100305815 or LOC100306654 or LOC100785811 or LOC100796561 or LOC100778188 or LOC100800509 or LOC100804288 or LOC100809241

9. (S)-malate:NAD+ oxidoreductase, EC 1.1.1.299, 1.1.1.37, 1.1.1.38
   H(+) + NADH(2-) + oxaloacetate <=> NAD(+) + (S)-malate  (intracellular)
   Genes: LOC100170735 or LOC100777296 or LOC100783173 or LOC100783188 or LOC100799793 or LOC100811402 or LOC100814078 or LOC547963 or LOC732641

10. acetyl-CoA:glyoxylate C-acetyltransferase (thioester-hydrolysing, carboxymethyl-forming), EC 2.3.3.9, 4.1.3.2
   H2O + acetyl-CoA(4-) + glyoxylate <=> H(+) + CoA + (S)-malate  (intracellular)
   Genes: LOC100782820 or MS

11. D-Glycerate:NAD+ 2-oxidoreductase, EC 1.1.1.26, 1.1.1.29, 1.1.1.79, 1.1.1.81
   H(+) + NADH(2-) + 3-hydroxypyruvate <=> D-glycerate + NAD(+)  (intracellular)
   Genes: LOC102662120 or LOC100779623 or 100794030 or LOC547640 or P42-1

12. ATP:(R)-glycerate 3-phosphotransferase, EC 2.7.1.31
   H(+) + 3-phospho-D-glycerate + ADP <=> D-glycerate + ATP  (intracellular)
   Genes: LOC100806896 or LOC100820573

13. D-Glycerate:NADP+ 2-oxidoreductase, EC 1.1.1.79, 1.1.1.81, 1.1.1.92
   H(+) + 3-hydroxypyruvate + NADPH <=> D-glycerate + NADP(+)  (intracellular)
   Genes: LOC102662120 or LOC100779623 or 100794030 or LOC547640 or P42-1

14. glycolate:NADP+ oxidoreductase, EC 1.1.1.26, 1.1.1.79
   H(+) + NADPH + glyoxylate <=> glycolate + NADP(+)  (intracellular)
   Genes: LOC100170736 or LOC100777153

15. Glycolate:oxygen 2-oxidoreductase, EC 1.1.3.-, 1.1.3.15
   hydrogen peroxide + glyoxylate <=> glycolate + dioxygen  (intracellular)
   Genes: LOC100170736 or LOC100777153

16. 2-Phosphoglycolate phosphohydrolase, EC 3.1.3.18
   H2O + 2-phosphonatoglycolate(3-) <=> glycolate + phosphate  (intracellular)
   Genes: LOC100798113 or LOC100820476

17. Glycolate:NAD+ oxidoreductase, EC 1.1.1.26, 1.1.1.29, 1.1.1.79
   H(+) + NADH(2-) + glyoxylate <=> glycolate + NAD(+)  (intracellular)
   Genes: LOC100170736 or LOC100777153

18. D-Ribulose 1,5-bisphosphate oxygenase, EC 4.1.1.-, 4.1.1.39
   2 H(+) + 3-phospho-D-glycerate + 2-phosphonatoglycolate(3-) <=> D-ribulose 1,5-bisphosphate(4-) + dioxygen  (intracellular)
   Genes: RBCS1 or LOC100527679 or RBCS2 or rbcL or LOC547605 or LOC100790249 or LOC100799250

19. hydrogen-peroxide:hydrogen-peroxide oxidoreductase, EC 1.11.1.21, 1.11.1.6
   2 H2O + dioxygen <=> 2 hydrogen peroxide  (intracellular)
   Genes: CAT3 or CAT5 or CAT1 or CAT4

20. L-Glutamate:ammonia ligase (ADP-forming), EC 6.3.1.2
   H(+) + L-glutamine zwitterion + ADP + phosphate <=> NH4(+) + ATP + L-glutamate  (intracellular)
   Genes: LOC100780873 or LOC100817922 or LOC547953

21. Glycine:2-oxoglutarate aminotransferase, EC 2.6.1.4, 2.6.1.44
   2-oxoglutarate + glycine <=> glyoxylate + L-glutamate  (intracellular)
   Genes: ALAAT2 or LOC100787173 or LOC100170733 or LOC100780526 or LOC100786630 or LOC100804017 or LOC732565

22. L-glutamate:ferredoxin oxidoreductase (transaminating), EC 1.4.7.1
   2 H(+) + 2 reduced ferredoxin + 2-oxoglutarate + L-glutamine zwitterion <=> 2 oxidized ferredoxin + 2 L-glutamate  (intracellular)
   Genes: LOC100809299 or LOC548016

23. citrate hydro-lyase (cis-aconitate-forming), EC 4.2.1.3, 4.2.1.4
   H2O + cis-aconitate(3-) <=> citrate  (intracellular)
   Genes: LOC100499625 or LOC100778506 or LOC100793264 or LOC100794803 or LOC100810088 or LOC100811955

24. acetyl-CoA:oxaloacetate C-acetyltransferase (thioester-hydrolysing), EC 2.3.3.1, 2.3.3.3, 4.1.3.7
   H2O + acetyl-CoA(4-) + oxaloacetate <=> H(+) + CoA + citrate  (intracellular)
   Genes: LOC100499624 or LOC100775180 or LOC100781418 or LOC100784332 or LOC100805556 or LOC100787551 or LOC100795745 or LOC100800904 or LOC100801407 or LOC100817228 or LOC100818180

25. Acetyl-CoA:acetyl-CoA C-acetyltransferase, EC 2.3.1.16, 2.3.1.9
   CoA + acetoacetyl-CoA(4-) <=> 2 acetyl-CoA(4-)  (intracellular)
   Genes: LOC100776777 or LOC100780213 or LOC100804647

Genes: LOC100499625, LOC100778506, LOC100793264, LOC100794803, LOC100810088, LOC100811955, LOC100499624, LOC100775180, LOC100781418, LOC100784332, LOC100805556, LOC100787551, LOC100795745, LOC100800904, LOC100801407, LOC100817228, LOC100818180, LOC100170735, LOC100777296, LOC100783173, LOC100783188, LOC100799793, LOC100811402, LOC100814078, LOC547963, LOC732641, LOC100776777, LOC100780213, LOC100804647, LOC100780873, LOC100817922, LOC547953, LOC100806896, LOC100820573, LOC100786630, LOC732565, SHMT, LOC100305381, LOC100499635, LOC100810926, LOC100812952, LOC100816213, LOC102662120, LOC100779623, 100794030, LOC547640, P42-1, LOC100778188, LOC100800509, LOC100804288, LOC100809241, ALAAT2, LOC100787173, LOC100170733, LOC100780526, LOC100804017, LOC100782820, MS, ICL, ICL1, LOC100527923, LOC100775846, LOC100780134, LOC100809779, LOC100170736, LOC100777153, LOC100794313, LOC100796009, LOC100797606, RBCS1, LOC100527679, RBCS2, rbcL, LOC547605, LOC100790249, LOC100799250, LOC100798113, LOC100820476, LOC100305815, LOC100306654, LOC100785811, LOC100796561, CAT3, CAT5, CAT1, CAT4, LOC100809299, LOC548016